Lysine biosynthesis - Dactylosporangium aurantiacum
KEGG pathway daur00300
Organism: Dactylosporangium aurantiacum (Prokaryotes > Bacteria > Actinomycetota > Dactylosporangium)
Projected from a reference pathway through KEGG orthologs, so not all of it need apply to this organism.
Class: Metabolism > Amino acid metabolism

Lysine biosynthesis, succinyl-DAP pathway, aspartate => lysine (module M00016, complete in this genome)
(1) L-Aspartate => 4-Phospho-L-aspartate. ATP + L-Aspartate <=> ADP + 4-Phospho-L-aspartate (R00480, EC 2.7.2.4). Catalysed by aspartate kinase: Daura_49225.
(2) 4-Phospho-L-aspartate => L-Aspartate 4-semialdehyde. L-Aspartate 4-semialdehyde + Orthophosphate + NADP+ <=> 4-Phospho-L-aspartate + NADPH + H+ (R02291, EC 1.2.1.11). Catalysed by aspartate-semialdehyde dehydrogenase: Daura_43140, Daura_49220.
(3) L-Aspartate 4-semialdehyde => (2S,4S)-4-Hydroxy-2,3,4,5-tetrahydrodipicolinate. L-Aspartate 4-semialdehyde + Pyruvate <=> (2S,4S)-4-Hydroxy-2,3,4,5-tetrahydrodipicolinate + H2O (R10147, EC 4.3.3.7). Catalysed by 4-hydroxy-tetrahydrodipicolinate synthase: dapA (Daura_08135), Daura_26825.
(4) (2S,4S)-4-Hydroxy-2,3,4,5-tetrahydrodipicolinate => 2,3,4,5-Tetrahydrodipicolinate. 2,3,4,5-Tetrahydrodipicolinate + NAD+ + H2O <=> (2S,4S)-4-Hydroxy-2,3,4,5-tetrahydrodipicolinate + NADH + H+ (R04198, EC 1.17.1.8). Catalysed by 4-hydroxy-tetrahydrodipicolinate reductase: Daura_08105. Alternatively: 2,3,4,5-Tetrahydrodipicolinate + NADP+ + H2O <=> (2S,4S)-4-Hydroxy-2,3,4,5-tetrahydrodipicolinate + NADPH + H+ (R04199, EC 1.17.1.8). Catalysed by 4-hydroxy-tetrahydrodipicolinate reductase: Daura_08105.
(5) 2,3,4,5-Tetrahydrodipicolinate => N-Succinyl-2-L-amino-6-oxoheptanedioate. Succinyl-CoA + 2,3,4,5-Tetrahydrodipicolinate + H2O <=> CoA + N-Succinyl-2-L-amino-6-oxoheptanedioate (R04365, EC 2.3.1.117). Catalysed by 2,3,4,5-tetrahydropyridine-2,6-dicarboxylate N-succinyltransferase: dapD (Daura_04920).
(6) N-Succinyl-2-L-amino-6-oxoheptanedioate <=> N-Succinyl-LL-2,6-diaminoheptanedioate. N-Succinyl-LL-2,6-diaminoheptanedioate + 2-Oxoglutarate <=> N-Succinyl-2-L-amino-6-oxoheptanedioate + L-Glutamate (R04475, EC 2.6.1.17). Catalysed by acetylornithine/N-succinyldiaminopimelate aminotransferase: Daura_40530; N-succinyldiaminopimelate aminotransferase: Daura_07825, Daura_32060.
(7) N-Succinyl-LL-2,6-diaminoheptanedioate => LL-2,6-Diaminoheptanedioate. N-Succinyl-LL-2,6-diaminoheptanedioate + H2O <=> Succinate + LL-2,6-Diaminoheptanedioate (R02734, EC 3.5.1.18). Catalysed by succinyl-diaminopimelate desuccinylase: Daura_04925.
(8) LL-2,6-Diaminoheptanedioate <=> meso-2,6-Diaminoheptanedioate (R02735, EC 5.1.1.7). Catalysed by diaminopimelate epimerase: Daura_08390.
(9) meso-2,6-Diaminoheptanedioate => L-Lysine. meso-2,6-Diaminoheptanedioate <=> L-Lysine + CO2 (R00451, EC 4.1.1.20). Catalysed by diaminopimelate decarboxylase: lysA (Daura_06570).

Further reactions
  L-2-Aminoadipate => LysW-gamma-L-alpha-aminoadipate. L-2-Aminoadipate + alpha-Aminoadipate carrier protein LysW + ATP <=> LysW-gamma-L-alpha-aminoadipate + ADP + Orthophosphate (R09775, EC 6.3.2.43). Catalysed by [lysine-biosynthesis-protein LysW]---L-2-aminoadipate ligase: lysX (Daura_16095).
  LysW-gamma-L-alpha-aminoadipyl 6-phosphate => LysW-gamma-L-alpha-aminoadipate 6-semialdehyde. LysW-gamma-L-alpha-aminoadipyl 6-phosphate + NADPH + H+ <=> LysW-gamma-L-alpha-aminoadipate 6-semialdehyde + NADP+ + Orthophosphate (R09777, EC 1.2.1.103). Catalysed by [amino group carrier protein]-6-phospho-L-2-aminoadipate/5-phospho-L-glutamate reductase: argC (Daura_16045).
  meso-2,6-Diaminoheptanedioate => UDP-N-acetylmuramoyl-L-alanyl-gamma-D-glutamyl-meso-2,6-diaminopimelate. ATP + UDP-N-acetylmuramoyl-L-alanyl-D-glutamate + meso-2,6-Diaminoheptanedioate <=> ADP + Orthophosphate + UDP-N-acetylmuramoyl-L-alanyl-gamma-D-glutamyl-meso-2,6-diaminopimelate (R02788, EC 6.3.2.13). Catalysed by UDP-N-acetylmuramoyl-L-alanyl-D-glutamate--2,6-diaminopimelate ligase: Daura_42630.
  UDP-N-acetylmuramoyl-L-alanyl-gamma-D-glutamyl-meso-2,6-diaminopimelate => UDP-N-acetylmuramoyl-L-alanyl-D-glutamyl-6-carboxy-L-lysyl-D-alanyl-D-alanine. ATP + UDP-N-acetylmuramoyl-L-alanyl-gamma-D-glutamyl-meso-2,6-diaminopimelate + D-Alanyl-D-alanine <=> ADP + Orthophosphate + UDP-N-acetylmuramoyl-L-alanyl-D-glutamyl-6-carboxy-L-lysyl-D-alanyl-D-alanine (R04617, EC 6.3.2.10). Catalysed by UDP-N-acetylmuramoyl-tripeptide--D-alanyl-D-alanine ligase: murF (Daura_42625).
  L-Homoserine <=> L-Aspartate 4-semialdehyde. L-Homoserine + NAD+ <=> L-Aspartate 4-semialdehyde + NADH + H+ (R01773, EC 1.1.1.3). Catalysed by homoserine dehydrogenase: Daura_06575.
  L-Homoserine <=> L-Aspartate 4-semialdehyde. L-Homoserine + NADP+ <=> L-Aspartate 4-semialdehyde + NADPH + H+ (R01775, EC 1.1.1.3). Catalysed by homoserine dehydrogenase: Daura_06575.

Other genes on the map
  Daura_16040: lysine biosynthesis protein LysW [K05826]

Modules complete in this genome
  Lysine biosynthesis, succinyl-DAP pathway, aspartate => lysine (M00016)
